CTP biosynthesis via de novo pathway in Fictibacillus enclensis

Class: Pyrimidine metabolism. Proteins placed by automatic annotation (unreviewed entries).

Sub-pathway: UDP from UMP (UMPK route)
Step 1 of 1: UMP kinase (EC 2.7.4.22). Genes: pyrH (AS030_06115, A0A0V8JD62)
  UMP + ATP = UDP + ADP [RHEA:24400]

Sub-pathway: CTP from UDP
Step 2 of 2: CTP synthase (glutamine hydrolyzing) (EC 6.3.4.2). Genes: pyrG (AS030_16115, A0A0V8J4I8)
  UTP + L-glutamine + ATP + H2O = CTP + L-glutamate + ADP + phosphate + 2 H(+) [RHEA:26426]
  UTP + NH4(+) + ATP = CTP + ADP + phosphate + 2 H(+) [RHEA:16597]
  L-glutamine + H2O = L-glutamate + NH4(+) [RHEA:15889]
